histidine biosynthesis

Organism: Zea mays
Source: MaizeCyc Gramene table (computationally predicted pathway/genome database)

Identifier: HISTSYN-PWY
Pathway class: L-histidine Biosynthesis
Linked pathways: 5-amino-1-(5-phospho-D-ribosyl)imidazole-4-carboxamide -> Inosine-5'-phosphate Biosynthesis; 5-phospho-α-D-ribose 1-diphosphate -> PRPP biosynthesis I
Evidence in the reference record: experimental

Summary (from the reference record of this pathway):
The pathway in plants is essentially the same as that operating in microorganisms. However, there are a few noteworthy differences between the plant enzymes and the microbial enzymes: 1) the second and third steps are catalyzed by a single bifunctional enzyme in plants. 2) the fifth step, conversion of phosphoribulosylformimino-AICAR-phosphate (BBM III) to D-erythro-1-(imidazol-4-yl)-glycerol 3-phosphate (IGP) and 5-amino-1-(5-phospho-D-ribosyl)imidazole-4-carboxamide (AICAR), requires two catalytic functions, including the transfer of an amide from L-glutamine, and a cyclization reaction. In prokaryotes, these two catalytic activities are encoded by two genes whose proteins form a complex. In yeast and plants, this conversion is catalyzed by a bifunctional enzyme. 3) like the yeast enzyme but unlike the E. coli enzyme, the plant imidazoleglycerol-phosphate dehydratase is a monofunctional enzyme lacking the histidinol phosphatase activity. In all organisms operating the pathway, the enzyme catalyzing the first step is feedback-inhibited by L-histidine. In plants, the entire pathway is located inside the chloroplast. Plant histidine biosynthesis has been recently reviewed in [PMID 16547652]. The overall level of histidine present in Arabidopsis plants seems to be controlled by the activity of the first enzyme in the pathway because overexpression of either AT1G58080 or AT1G09795 increases the total free histidine content measured in the rosette leaves of Arabidopsis plants. Meanwhile, overexpression of seven downstream genes in the pathway fails to increase the histidine levels [PMID 19486323].

Steps:
1. ATP + 5-phospho-α-D-ribose 1-diphosphate <=> 1-(5-phospho-β-D-ribosyl)-ATP + diphosphate (EC 2.4.2.17; ATPPHOSPHORIBOSYLTRANS-RXN)
   enzyme: ATP phosphoribosyltransferase, encoded by GBWI-59764, GBWI-59519
2. 1-(5-phospho-β-D-ribosyl)-ATP + H2O => 1-(5-phospho-β-D-ribosyl)-AMP + diphosphate + H+ (EC 3.6.1.31; HISTPRATPHYD-RXN)
   enzyme: Phosphoribosyl-ATP diphosphatase, encoded by GBWI-54231
3. 1-(5-phospho-β-D-ribosyl)-AMP + H2O => 1-(5-phospho-β-D-ribosyl)-5-[(5-phosphoribosylamino)methylideneamino]imidazole-4-carboxamide (EC 3.5.4.19; HISTCYCLOHYD-RXN)
   enzyme: Phosphoribosyl-ATP diphosphatase, encoded by GBWI-54231
4. 1-(5-phospho-β-D-ribosyl)-5-[(5-phosphoribosylamino)methylideneamino]imidazole-4-carboxamide => phosphoribulosylformimino-AICAR-phosphate (EC 5.3.1.16; PRIBFAICARPISOM-RXN)
   enzyme: 1-(5-phosphoribosyl)-5-((5-phosphoribosylamino)methylideneamino)imidazole-4-carboxamide isomerase, encoded by GBWI-63330, GBWI-83981
5. phosphoribulosylformimino-AICAR-phosphate + L-glutamine => H+ + L-glutamate + D-erythro-1-(imidazol-4-yl)-glycerol 3-phosphate + 5-amino-1-(5-phospho-D-ribosyl)imidazole-4-carboxamide (EC 4.3.2.10; GLUTAMIDOTRANS-RXN)
   enzyme: imidazoleglycerol-phosphate synthase, encoded by GBWI-83161
6. D-erythro-1-(imidazol-4-yl)-glycerol 3-phosphate => 3-(imidazol-4-yl)-2-oxopropyl phosphate + H2O (EC 4.2.1.19; IMIDPHOSDEHYD-RXN)
   enzyme: Imidazoleglycerol-phosphate dehydratase, encoded by GBWI-77759
7. 3-(imidazol-4-yl)-2-oxopropyl phosphate + L-glutamate <=> L-histidinol phosphate + 2-oxoglutarate (EC 2.6.1.9; HISTAMINOTRANS-RXN)
   enzyme: Histidinol-phosphate transaminase, encoded by GBWI-68099, GBWI-84728, GBWI-65451, GBWI-54622, GBWI-65452, GBWI-76412, GBWI-73408, GBWI-65453, GBWI-76413, GBWI-61078
   enzyme: Tryptophan transaminase, encoded by GBWI-62825, GBWI-73462, GBWI-54596
   enzyme: Tyrosine transaminase, encoded by GBWI-72399, GBWI-67073, GBWI-72269, GBWI-81661
   enzyme: Methionine gamma-lyase, encoded by GBWI-59334
   enzyme: Phosphoglycerate kinase, encoded by GBWI-87302
8. L-histidinol phosphate + H2O => histidinol + phosphate (EC 3.1.3.15; HISTIDPHOS-RXN; location: periplasm (sensu Gram-negative Bacteria), cytosol)
   enzyme: Inositol-phosphate phosphatase, encoded by GBWI-54284
9. histidinol + NAD+ <=> H+ + histidinal + NADH (EC 1.1.1.23; HISTOLDEHYD-RXN)
   enzyme: histidinol dehydrogenase (ATHDH) (high even in tip), encoded by GBWI-87673
   enzyme: histidinol dehydrogenase, encoded by GBWI-73912
10. histidinal + NAD+ + H2O => 2 H+ + L-histidine + NADH (EC 1.1.1.23; HISTALDEHYD-RXN)
   enzyme: histidinol dehydrogenase (ATHDH) (high even in tip), encoded by GBWI-87673
   enzyme: histidinol dehydrogenase, encoded by GBWI-73912

Genes (29): GBWI-59764, GBWI-59519, GBWI-54231, GBWI-63330, GBWI-83981, GBWI-83161, GBWI-77759, GBWI-68099, GBWI-62825, GBWI-84728, GBWI-73462, GBWI-54596, GBWI-65451, GBWI-54622, GBWI-72399, GBWI-59334, GBWI-65452, GBWI-76412, GBWI-87302, GBWI-67073, GBWI-72269, GBWI-73408, GBWI-65453, GBWI-76413, GBWI-81661, GBWI-61078, GBWI-54284, GBWI-87673, GBWI-73912
